One subsystem of EMBL GEMs Pseudomonas sabulinigri JCM 14963, a genome-scale metabolic model of Pseudomonas sabulinigri JCM 14963: 5 reactions and 2 genes.
The model file names no subsystems; reactions are grouped by the subsystem or pathway that their identifiers have in BiGG, VMH, KEGG or MetaCyc, so a group may be only a fragment of its pathway.

reaction | equation | compartment | EC | gene rule | PMID
Protocatechuate 3 4 dioxygenase | O2 + 3,4-Dihydroxybenzoate -> 2 H+ + Cis,cis-Butadiene-1,2,4-tricarboxylate | cytosol | 1.13.11.3 | - | -
MUCCY kt | H+ + Cis,cis-Butadiene-1,2,4-tricarboxylate -> 4-Carboxymuconolactone | cytosol | 5.5.1.2 | - | -
4CMLCL kt | H+ + 4-Carboxymuconolactone -> CO2 + 5-Oxo-4,5-dihydrofuran-2-acetate | cytosol | 4.1.1.44 | WP_092286699.1 | -
3-oxoadipate enol-lactone hydrolase | H2O + 5-Oxo-4,5-dihydrofuran-2-acetate -> H+ + 3-Oxoadipate | cytosol | 3.1.1.24 | WP_092283813.1 | -
3-oxoadipate CoA-transferase | Succinyl-CoA + 3-Oxoadipate -> 3-Oxoadipyl-CoA + Succinate | cytosol | 2.8.3.6 | - | -

Genes: WP_092286699.1, WP_092283813.1

Subsystem: Aromatic Compounds Degradation, B Ketoadipate pathway